FMN biosynthesis in Solimonas terrae

Class: Cofactor biosynthesis. Proteins placed by automatic annotation (unreviewed entries).

Sub-pathway: FMN from riboflavin (ATP route)
Step 1 of 1: riboflavin kinase (EC 2.7.1.26); FAD synthase (EC 2.7.7.2). Genes: G7Y85_15975 (A0A6M2BVN7)
  riboflavin + ATP = FMN + ADP + H(+) [RHEA:14357]
  FMN + ATP + H(+) = FAD + diphosphate [RHEA:17237]
